One subsystem of AGORA2 Veillonella atypica ACS 134 V Col7a, a genome-scale metabolic model of Veillonella atypica ACS 134 V Col7a, version 2.01: 4 reactions and 3 genes.

1. Chloramphenicol Microbiota nitroreduction
   Chloramphenicol + proton + Nicotinamide adenine dinucleotide phosphate - reduced <-> Water + Nicotinamide adenine dinucleotide phosphate + Nitrosochloramphenicol  (cytosol)
   Genes: 866778.4.302.peg or 866778.4.371.peg

2. Clonazepam Microbiota nitroreduction
   Clonazepam + 3 proton + 3 Nicotinamide adenine dinucleotide phosphate - reduced <-> 7-Aminoclonazepam + 2 Water + 3 Nicotinamide adenine dinucleotide phosphate  (cytosol)
   Genes: 866778.4.302.peg or 866778.4.371.peg

3. Cytidine Deaminase (Gemcitabine)
   Gemcitabine + Water + proton -> 2,2-Difluorodeoxyuridine + Ammonium  (cytosol)
   Genes: 866778.4.797.peg

4. Nitrazepam Microbiota nitroreduction
   3 proton + 3 Nicotinamide adenine dinucleotide phosphate - reduced + Nitrazepam, Benzalin, Neozepam <-> 7-Amino Nitrozepam + 2 Water + 3 Nicotinamide adenine dinucleotide phosphate  (cytosol)
   Genes: 866778.4.302.peg or 866778.4.371.peg

Genes: 866778.4.302.peg, 866778.4.371.peg, 866778.4.797.peg

Subsystem: Drug metabolism